# Propanoate metabolism - Nymphaea colorata (blue-petal water lily)
KEGG pathway ncol00640
Organism: Nymphaea colorata (blue-petal water lily) (Eukaryotes > Plants > Basal angiosperms > Water-lily family)
The steps and any description are KEGG's general ones. This genome's genes are matched to them by orthology.
Class: Metabolism > Carbohydrate metabolism

Malonate semialdehyde pathway, propanoyl-CoA => acetyl-CoA (module M00013, partly present):
1. Propanoyl-CoA <=> Propenoyl-CoA. Propanoyl-CoA + Oxygen <=> Propenoyl-CoA + Hydrogen peroxide (R12356, EC 1.3.3.6). Catalysed by acyl-CoA oxidase: 116252729, 116252984, 116244843, 116245310, 116259252.
2. Propenoyl-CoA <=> 3-Hydroxypropionyl-CoA. 3-Hydroxypropionyl-CoA <=> Propenoyl-CoA + H2O (R03045, EC 4.2.1.17). Catalysed by enoyl-CoA hydratase: 116263230.
3. 3-Hydroxypropionyl-CoA => 3-Hydroxypropanoate. 3-Hydroxypropanoate + CoA <=> 3-Hydroxypropionyl-CoA + H2O (R03158, EC 3.1.2.4). Catalysed by 3-hydroxyisobutyryl-CoA hydrolase: 116252094, 116264941, 116266291, 116245810.
4. 3-Hydroxypropanoate <=> 3-Oxopropanoate. 3-Hydroxypropanoate + NAD+ <=> 3-Oxopropanoate + NADH + H+ (R01608, EC 1.1.1.59). Catalysed by 3-hydroxyisobutyrate/3-hydroxypropionate dehydrogenase: 116267445.
5. 3-Oxopropanoate => Acetyl-CoA. 3-Oxopropanoate + CoA + NAD+ <=> Acetyl-CoA + CO2 + NADH + H+ (R00705, EC 1.2.1.18, 1.2.1.27). Catalysed by malonate-semialdehyde dehydrogenase (acetylating) / methylmalonate-semialdehyde dehydrogenase: 116261248. Alternatively: 3-Oxopropanoate + CoA + NADP+ <=> Acetyl-CoA + CO2 + NADPH + H+ (R00706, EC 1.2.1.18). Catalysed by malonate-semialdehyde dehydrogenase (acetylating) / methylmalonate-semialdehyde dehydrogenase: 116261248.

Further reactions:
- Oxaloacetate + Propanoyl-CoA <=> 2-Methylcitrate. 2-Methylcitrate + CoA <=> Propanoyl-CoA + Oxaloacetate + H2O (R00931, EC 2.3.3.5). Catalysed by 2-methylcitrate synthase: 116245028.
- 2-Methylcitrate => (Z)-But-2-ene-1,2,3-tricarboxylate. 2-Methylcitrate <=> (Z)-But-2-ene-1,2,3-tricarboxylate + H2O (R04424, EC 4.2.1.79). Catalysed by 2-methylcitrate dehydratase: 116268025.
- Propanoyl-CoA <=> Propionyladenylate. Propionyladenylate + CoA <=> AMP + Propanoyl-CoA (R00926, EC 6.2.1.1). Catalysed by acetyl-CoA synthetase: 116257751, 116247276.
- Propionyladenylate <=> Propanoate. ATP + Propanoate <=> Diphosphate + Propionyladenylate (R01354, EC 6.2.1.1). Catalysed by acetyl-CoA synthetase: 116257751, 116247276.
- Thiamin diphosphate + 2-Oxobutanoate => 2-(alpha-Hydroxypropyl)thiamine diphosphate. 2-Oxobutanoate + Thiamin diphosphate <=> 2-(alpha-Hydroxypropyl)thiamine diphosphate + CO2 (R10996, EC 1.2.4.4). Catalysed by 2-oxoisovalerate dehydrogenase E1 component subunit alpha: 116245919; 2-oxoisovalerate dehydrogenase E1 component subunit beta: 116245228, 116245736.
- 2-(alpha-Hydroxypropyl)thiamine diphosphate + Enzyme N6-(lipoyl)lysine <=> Enzyme N6-(S-propyldihydrolipoyl)lysine + Thiamin diphosphate (R10997, EC 1.2.4.4). Catalysed by 2-oxoisovalerate dehydrogenase E1 component subunit alpha: 116245919; 2-oxoisovalerate dehydrogenase E1 component subunit beta: 116245228, 116245736.
- Enzyme N6-(S-propyldihydrolipoyl)lysine => Enzyme N6-(dihydrolipoyl)lysine + Propanoyl-CoA. Propanoyl-CoA + Enzyme N6-(dihydrolipoyl)lysine <=> CoA + Enzyme N6-(S-propyldihydrolipoyl)lysine (R10998, EC 2.3.1.168). Catalysed by 2-oxoisovalerate dehydrogenase E2 component (dihydrolipoyl transacylase): 116262551.
- Enzyme N6-(dihydrolipoyl)lysine => Enzyme N6-(lipoyl)lysine. Enzyme N6-(dihydrolipoyl)lysine + NAD+ <=> Enzyme N6-(lipoyl)lysine + NADH + H+ (R07618, EC 1.8.1.4). Catalysed by dihydrolipoyl dehydrogenase: 116262105, 116254757.
- Acetyl-CoA => Malonyl-CoA. ATP + Acetyl-CoA + HCO3- <=> ADP + Orthophosphate + Malonyl-CoA (R00742, EC 6.4.1.2). Catalysed by acetyl-CoA carboxylase, biotin carboxylase subunit: 116267858; acetyl-CoA carboxylase carboxyl transferase subunit alpha: 116254581, 116256668; acetyl-CoA carboxylase biotin carboxyl carrier protein: 116249616, 116248363; acetyl-CoA carboxylase / biotin carboxylase 1: 116262998.
- (S)-Methylmalonate semialdehyde => Propanoyl-CoA. (S)-Methylmalonate semialdehyde + CoA + NAD+ <=> Propanoyl-CoA + CO2 + NADH + H+ (R00935, EC 1.2.1.27). Catalysed by malonate-semialdehyde dehydrogenase (acetylating) / methylmalonate-semialdehyde dehydrogenase: 116261248.
- Succinate <=> Succinyl-CoA. GTP + Succinate + CoA <=> GDP + Orthophosphate + Succinyl-CoA (R00432, EC 6.2.1.4). Catalysed by succinyl-CoA synthetase alpha subunit: 116254440; succinyl-CoA synthetase beta subunit: 116252709.
